Organism: Ceratocystis fimbriata CBS 114723. Proteins placed by automatic annotation (unreviewed entries).

Sub-pathway: L-ornithine and urea from L-arginine
Step 1 of 1: arginase (EC 3.5.3.1). Genes: aga-1 (CFIMG_005179RAa, A0A2C5WXG0)
  L-arginine + H2O = urea + L-ornithine [RHEA:20569]

Pathway: urea cycle (nitrogen metabolism) in Ceratocystis fimbriata CBS 114723.
